L-homocysteine biosynthesis in Pseudomonas bijieensis

Class: Amino-acid biosynthesis. Proteins placed by automatic annotation (unreviewed entries).

Sub-pathway: L-homocysteine from S-adenosyl-L-homocysteine
Step 1 of 1: adenosylhomocysteinase (EC 3.13.2.1). Genes: GN234_20380 (A0A6N1CRN2)
  S-adenosyl-L-homocysteine + H2O = L-homocysteine + adenosine [RHEA:21708]
